Clusters of the STRING functional association network
Organism: Drosophila melanogaster
Each line gives the genes, then the name.

Est-P, Ugt37A2, CG15117, Nlg4, Est-6 -> Serine esterase, and Beta-glucuronidase activity
roh, Ugt301D1, Ugt302E1, Ugt50B3, Ugt36F1, CG14893, Ugt35E1, CG12268, Ugt49B2, CG32751, CG10096 -> UDP-glycosyltransferase family, conserved site, and Male sterility protein
Ugt50B3, Ugt36F1, Ugt35E1, CG12268, CG32751, CG10096 -> UDP-glycosyltransferase family, conserved site, and Male sterility protein
Aldh7A1, Aldh, CG2767, Fdh, CG4390, CG4335, CG10814, Adh, CG5321, CG18814, LKRSDH, Ugt302K1 -> Mixed, incl. TauD/TfdA-like domain, and Alcohol dehydrogenase (NAD+) activity
Aldh, CG2767, Fdh, CG4390, Adh, CG18814 -> Mixed, incl. Ethanol oxidation, and Cellular response to aldehyde
Aldh7A1, CG4335, CG10814, CG5321, LKRSDH -> TauD/TfdA-like domain, and Lysine metabolic process
CG2901, pot, ec, Ugt36A1, CheB98a -> Mixed, incl. Zona pellucida-like domain, and Ubiquitin carboxyl-terminal hydrolase
CG6903, Ids, CG7402, CG4842, CG15629, CG31937, CG13397, CG6201, Sgsh, CG13833, CG8646, CG9265 -> Glycosaminoglycan degradation, and Lipid particle organization
CG7402, CG4842, CG15629, CG31937, CG13833, CG8646, CG9265 -> Arylsulfatase B, and Lipid particle organization
CG6903, Ids, CG13397, CG6201, Sgsh -> HS-GAG degradation
CG4752, PHGPx, CG2540, GstT4, Ggt-1, Su(P), se, GstO1, GstO2, Mgstl, Prx6005, GstD2, GstD3, GstD4, GstD5, GstD6, GstD7, GstD8, cd, CG10365, CG11200, CG15116, GstE1, GstE2, GstE3, GstE4, GstE5, GstE6, GstE7, GstE9, GstE14, GstT1, GstT2, GstD1, GstD11, GstT3, GstE13, GstE12, CG17636, GstS1, CG4393, CG33178, GstE10, GstD9, GstD10, GstE11, GstE8, CG1492 -> Glutathione metabolic process
CG4752, PHGPx, CG2540, GstT4, Ggt-1, se, GstO1, GstO2, Prx6005, GstD2, GstD3, GstD4, GstD5, GstD6, GstD7, GstD8, CG10365, CG15116, GstE1, GstE2, GstE3, GstE4, GstE5, GstE6, GstE7, GstE9, GstE14, GstT1, GstT2, GstD1, GstD11, GstT3, GstE13, GstE12, CG17636, GstE10, GstD9, GstD10, GstE11, GstE8, CG1492 -> Glutathione metabolic process
GstT4, GstO1, GstO2, GstD2, GstD3, GstD4, GstD5, GstD6, GstD7, GstD8, GstE1, GstE2, GstE3, GstE4, GstE5, GstE6, GstE7, GstE9, GstE14, GstT1, GstT2, GstD1, GstD11, GstT3, GstE13, GstE12, GstE10, GstD9, GstD10, GstE11, GstE8 -> Glutathione S-transferase, N-terminal domain
GstT4, GstD2, GstD3, GstD4, GstD5, GstD6, GstD7, GstD8, GstE1, GstE2, GstE3, GstE5, GstE6, GstE7, GstE9, GstE14, GstT1, GstD1, GstT3, GstE12, GstD9, GstD10, GstE11, GstE8 -> Glutathione S-transferase, C-terminal
GstD2, GstD3, GstD4, GstD5, GstD6, GstD7, GstD8, GstE1, GstE3, GstE5, GstE6, GstE7, GstE9, GstT1, GstD1, GstD9, GstD10, GstE8 -> Glutathione S-transferase, C-terminal
GstD2, GstD7, GstD8, GstD1, GstD10 -> Detoxification, and Glutathione S-transferase, C-terminal domain
GstE3, GstE5, GstE6, GstE7, GstE8 -> Glutathione S-transferase, C-terminal domain, and Glutathione S-transferase, C-terminal domain
CG31933, CG9525, CG14731, CG6236, CG10730 -> Protein of unknown function DUF229
GstT4, GstE2, GstT3, GstE12, GstE11 -> Glutathione S-transferase Theta, C-terminal, and Glutathione S-transferase, C-terminal domain
PHGPx, Ggt-1, Prx6005, CG15116, CG17636, CG1492 -> Gamma-glutamyltranspeptidase, and Glutathione peroxidase
Su(P), Mgstl, cd, CG11200, GstS1 -> Synthesis of Prostaglandins (PG) and Thromboxanes (TX), and Kynurenine metabolic process
CG12155, Rab9D, CG2124, Hmr, OdsH, CG9953, CG4788, CG33213, Lhr, gfzf, CG43133, CG9948, CG1307, JYalpha -> Mixed, incl. Pericentric heterochromatin, and P-type sodium transporter activity
Rab9D, CG2124, Hmr, CG4788, CG33213, Lhr, gfzf -> Mixed, incl. Chromosome, telomeric repeat region, and RAP domain
CG12155, OdsH, CG43133, CG1307, JYalpha -> Mixed, incl. P-type sodium transporter activity, and Peptidyl-tRNA hydrolase PTH2
Cyp4g1, FarO, spidey, CG3520, CG33160, Sc2, Cyp4s3, Baldspot, Fad2, Elo68alpha, CG8814, Lip2, Hacd1, Hacd2, CG17928, CG7910, ELOVL, CG9801, CG8534, eloF, CG9458, CG9459, CG16904, Desi, Desat1, CG17562, CG17560, bond, CG33110, sit, CG5326, CG6660, CG31141, CG9743, CG15531, CG17821, CG18609, CG18324, CG30075, Cpr47Eb, CG30008, NijA, CG34248, Elo68beta, CG1638, CG11192, lectin-22C, CG33288, CG14244, Cyp49a1, Cyt-b5-r, CG13284, Sgp, CG4020, CG31523, CG31522, CG10097, CG15358 -> Mixed, incl. Very long-chain fatty acid biosynthetic process, and Fatty acid desaturase
Cyp4g1, FarO, spidey, CG3520, Sc2, Cyp4s3, Baldspot, Fad2, Elo68alpha, CG8814, Lip2, Hacd1, Hacd2, CG17928, CG7910, ELOVL, CG9801, eloF, CG9458, CG9459, CG16904, Desi, Desat1, CG17562, CG17560, bond, CG33110, sit, CG5326, CG6660, CG31141, CG9743, CG15531, CG17821, CG18609, CG18324, CG30075, Cpr47Eb, CG30008, Elo68beta, CG1638, CG33288, Cyp49a1, Cyt-b5-r, CG13284, Sgp, CG4020, CG31523, CG31522, CG10097, CG15358 -> Mixed, incl. Very long-chain fatty acid biosynthetic process, and Fatty acid desaturase
Cyp4g1, FarO, spidey, Sc2, Cyp4s3, Baldspot, Fad2, Elo68alpha, CG8814, Lip2, Hacd1, Hacd2, CG17928, CG7910, ELOVL, CG9801, eloF, CG9458, CG9459, CG16904, Desi, Desat1, CG17562, CG17560, bond, CG33110, sit, CG5326, CG6660, CG31141, CG9743, CG15531, CG17821, CG18609, Cpr47Eb, CG30008, Elo68beta, CG1638, Cyp49a1, Cyt-b5-r, Sgp, CG4020, CG31523, CG31522, CG10097 -> Very long-chain fatty acid biosynthetic process, and Fatty acid desaturase
Cyp4g1, FarO, spidey, Sc2, Baldspot, Fad2, Elo68alpha, Hacd1, Hacd2, CG17928, CG7910, ELOVL, eloF, CG9458, CG9459, CG16904, CG17562, CG17560, bond, CG33110, sit, CG5326, CG6660, CG31141, CG9743, CG15531, CG17821, CG18609, CG30008, Elo68beta, Cyt-b5-r, Sgp, CG4020, CG31523, CG31522, CG10097 -> Very long-chain fatty acid biosynthetic process, and Fatty acid desaturase
Cyp4g1, FarO, spidey, Sc2, Fad2, Elo68alpha, Hacd1, Hacd2, CG7910, eloF, CG9458, CG9459, CG16904, CG17562, CG17560, CG6660, CG15531, CG17821, CG18609, CG30008, Elo68beta, Sgp, CG4020, CG10097 -> Very long-chain fatty acid biosynthetic process, and Male sterility protein
Cyp4g1, FarO, CG7910, CG9458, CG9459, CG16904, CG17562, CG17560, CG6660, CG15531, CG30008, Sgp, CG4020 -> Male sterility protein, and ELO family, conserved site
Cyp4g1, CG7910, CG16904, CG17562, CG6660, CG15531, CG30008 -> Mixed, incl. GNS1/SUR4 family, and Hydrocarbon biosynthetic process
spidey, Sc2, Hacd1, Hacd2, CG18609 -> 3-hydroxyacyl-CoA dehydratase activity, and Negative regulation of DNA endoreduplication
Baldspot, CG17928, ELOVL, bond, CG33110, sit, CG5326, CG31141, CG9743, Cyt-b5-r, CG31523, CG31522 -> Linoleic acid (LA) metabolism, and Fatty acid desaturase
CG17928, CG33110, CG5326, CG9743, Cyt-b5-r -> Fatty acid desaturase, and Acyl-CoA desaturase
Baldspot, ELOVL, bond, CG31141, CG31523, CG31522 -> GNS1/SUR4 family
CG8814, Lip2, CG9801, Desi, Cyp49a1 -> Mixed, incl. Response to desiccation, and Alpha/beta hydrolase family
CG3520, CG18324, CG30075, CG33288, CG13284 -> Mixed, incl. Hsp90 protein binding, and Regulator of chromosome condensation, RCC1
CG33160, CG8534, NijA, CG34248, CG11192, lectin-22C, CG14244 -> Mixed, incl. Necrotic cell death, and Chitin binding Peritrophin-A domain
CG15212, CG31869, CG4000, Pkc98E, CG31036, CG34040, CG31086, Tusp, CG8303, Pkcdelta, CG9747 -> Mixed, incl. Protein kinase C, delta/epsilon/eta/theta types, and Tub family
CG15212, CG31869, CG4000, CG34040, CG31086 -> Mixed, incl. BMP receptor binding, and Domain of unknown function DUF753
